Clusters of the STRING functional association network
Organism: Lodderomyces parapsilosis CDC317
Each line gives the genes, then the name.

G8B5A8_CANPC, G8B5P1_CANPC, G8B5V2_CANPC, G8B671_CANPC, G8B8T2_CANPC, G8B969_CANPC, G8B984_CANPC, G8B9D4_CANPC, G8B9D6_CANPC, G8B9G0_CANPC, G8B9G5_CANPC, G8BA24_CANPC, G8BA51_CANPC, G8BAI0_CANPC, G8BAQ2_CANPC, FUN31, G8BBE2_CANPC, G8BBT0_CANPC, G8BC89_CANPC, G8BCM8_CANPC, CPH1, G8BDG0_CANPC, G8BDX2_CANPC, G8BDY4_CANPC, G8BE43_CANPC, G8BFG7_CANPC, G8BFU6_CANPC, G8BG90_CANPC, G8BH53_CANPC, CEK1, G8BHS3_CANPC, G8BIN9_CANPC, G8BIR8_CANPC, G8BIU0_CANPC, G8BIX2_CANPC, MED4, G8BKZ2_CANPC, G8BL29_CANPC, G8BL35_CANPC, G8BL67_CANPC, G8BL78_CANPC, AOX2, G8BLA2_CANPC, G8BLA5_CANPC -> MAPK cascade, and MAPK signaling pathway - yeast
G8B5A8_CANPC, G8B5P1_CANPC, G8B5V2_CANPC, G8B671_CANPC, G8B8T2_CANPC, G8B969_CANPC, G8B984_CANPC, G8B9D4_CANPC, G8B9G0_CANPC, G8B9G5_CANPC, G8BA24_CANPC, G8BA51_CANPC, G8BAI0_CANPC, G8BAQ2_CANPC, FUN31, G8BBE2_CANPC, G8BBT0_CANPC, G8BC89_CANPC, G8BCM8_CANPC, CPH1, G8BDG0_CANPC, G8BDY4_CANPC, G8BE43_CANPC, G8BFG7_CANPC, G8BFU6_CANPC, G8BG90_CANPC, G8BH53_CANPC, CEK1, G8BHS3_CANPC, G8BIN9_CANPC, G8BIX2_CANPC, G8BKZ2_CANPC, G8BL29_CANPC, G8BL35_CANPC, G8BL78_CANPC, AOX2, G8BLA5_CANPC -> Mixed, incl. MAPK cascade, and Phosphorelay signal transduction system
G8B5A8_CANPC, G8B5P1_CANPC, G8B8T2_CANPC, G8B9D4_CANPC, G8B9G0_CANPC, G8B9G5_CANPC, G8BA24_CANPC, G8BAI0_CANPC, FUN31, G8BBE2_CANPC, G8BC89_CANPC, CPH1, G8BDG0_CANPC, G8BDY4_CANPC, G8BFG7_CANPC, G8BFU6_CANPC, G8BG90_CANPC, G8BH53_CANPC, CEK1, G8BHS3_CANPC, G8BIX2_CANPC, G8BKZ2_CANPC, G8BL35_CANPC, G8BL78_CANPC, AOX2 -> Mixed, incl. MAPK cascade, and VEGFR2 mediated cell proliferation
G8B8T2_CANPC, G8B9D4_CANPC, G8B9G0_CANPC, G8BA24_CANPC, G8BBE2_CANPC, G8BC89_CANPC, CPH1, G8BDG0_CANPC, G8BDY4_CANPC, G8BFG7_CANPC, G8BFU6_CANPC, G8BG90_CANPC, G8BH53_CANPC, CEK1, G8BHS3_CANPC, G8BIX2_CANPC, G8BKZ2_CANPC, G8BL35_CANPC, AOX2 -> Mixed, incl. MAPK cascade, and MAP kinase phosphatase activity
G8B8T2_CANPC, G8B9D4_CANPC, G8BA24_CANPC, G8BBE2_CANPC, CPH1, G8BDG0_CANPC, G8BDY4_CANPC, G8BFG7_CANPC, G8BG90_CANPC, G8BH53_CANPC, CEK1, G8BKZ2_CANPC, G8BL35_CANPC -> MAPK cascade, and Ste12p-Dig1p-Dig2p complex
G8B8T2_CANPC, CPH1, G8BDY4_CANPC, G8BFG7_CANPC, G8BG90_CANPC, G8BH53_CANPC, CEK1 -> Mixed, incl. MAPK3 (ERK1) activation, and Ste12p-Dig1p-Dig2p complex
G8B9D4_CANPC, G8BA24_CANPC, G8BBE2_CANPC, G8BDG0_CANPC, G8BKZ2_CANPC, G8BL35_CANPC -> Mixed, incl. Regulation of calcium-mediated signaling, and Transcription factor, MADS-box
G8B9G0_CANPC, G8BC89_CANPC, G8BFU6_CANPC, G8BHS3_CANPC, G8BIX2_CANPC, AOX2 -> PPM-type phosphatase, divalent cation binding, and Calcium channel activity
G8B5A8_CANPC, G8B5P1_CANPC, G8B9G5_CANPC, G8BAI0_CANPC, FUN31, G8BL78_CANPC -> VEGFR2 mediated cell proliferation, and Glycogen synthase kinase 3, catalytic domain
G8BAQ2_CANPC, G8BCM8_CANPC, G8BIN9_CANPC, G8BL29_CANPC, G8BLA5_CANPC -> Mcs4 RR-MAPKKK complex, and Stress response
G8B9D6_CANPC, G8BDX2_CANPC, G8BIR8_CANPC, G8BIU0_CANPC, MED4, G8BL67_CANPC, G8BLA2_CANPC -> Mixed, incl. IBR domain, and Alternative oxidase
G8B635_CANPC, G8B6B7_CANPC, G8B6M0_CANPC, G8B6Q1_CANPC, G8B8A0_CANPC, G8B8B8_CANPC, G8B8L5_CANPC, G8B9H2_CANPC, G8BA73_CANPC, G8BAH9_CANPC, G8BDW5_CANPC, SCH9, G8BED0_CANPC, G8BEU4_CANPC, G8BFM9_CANPC, G8BG11_CANPC, G8BI01_CANPC, G8BJ91_CANPC, G8BJM9_CANPC, G8BJW8_CANPC, G8BKE8_CANPC, G8BKI1_CANPC, G8BL00_CANPC -> Mixed, incl. G protein-coupled receptor signaling pathway, and DARPP-32 events
G8B6B7_CANPC, G8B8L5_CANPC, G8B9H2_CANPC, G8BA73_CANPC, G8BAH9_CANPC, G8BEU4_CANPC, G8BJ91_CANPC, G8BJM9_CANPC, G8BJW8_CANPC, G8BL00_CANPC -> DARPP-32 events, and cAMP metabolic process
G8BA73_CANPC, G8BEU4_CANPC, G8BJM9_CANPC, G8BJW8_CANPC, G8BL00_CANPC -> PKA activation, and Ras-associating domain
G8B635_CANPC, G8B6M0_CANPC, G8B6Q1_CANPC, G8B8A0_CANPC, G8B8B8_CANPC, G8BDW5_CANPC, G8BED0_CANPC, G8BFM9_CANPC, G8BI01_CANPC, G8BKI1_CANPC -> G protein-coupled receptor signaling pathway, and G alpha (z) signalling events
G8B635_CANPC, G8B6M0_CANPC, G8B6Q1_CANPC, G8BDW5_CANPC, G8BED0_CANPC -> G alpha (z) signalling events, and G-protein, beta subunit
G8B5B5_CANPC, G8B5V4_CANPC, G8B601_CANPC, G8B791_CANPC, G8B7B1_CANPC, G8B859_CANPC, G8B8S2_CANPC, G8B9T7_CANPC, G8B9W0_CANPC, G8BA18_CANPC, G8BA42_CANPC, G8BBF3_CANPC, G8BBF9_CANPC, G8BBJ2_CANPC, G8BBK6_CANPC, G8BBU7_CANPC, G8BCN7_CANPC, G8BCR4_CANPC, G8BCU1_CANPC, G8BCY1_CANPC, G8BDD9_CANPC, G8BDK7_CANPC, G8BE00_CANPC, G8BE68_CANPC, G8BEB6_CANPC, G8BEV2_CANPC, G8BFJ1_CANPC, G8BFJ8_CANPC, G8BGB8_CANPC, G8BGE2_CANPC, G8BGI2_CANPC, G8BGR2_CANPC, G8BHC7_CANPC, G8BHC8_CANPC, G8BHN0_CANPC, G8BHS9_CANPC, G8BI27_CANPC, G8BI65_CANPC, G8BI99_CANPC, G8BJE1_CANPC, G8BJE5_CANPC, G8BJX3_CANPC, G8BKP3_CANPC, G8BL01_CANPC, G8BL75_CANPC -> Small GTPase mediated signal transduction, and Mating projection tip
G8B5V4_CANPC, G8B601_CANPC, G8B791_CANPC, G8B7B1_CANPC, G8B859_CANPC, G8B8S2_CANPC, G8B9T7_CANPC, G8B9W0_CANPC, G8BA42_CANPC, G8BBF3_CANPC, G8BBF9_CANPC, G8BBK6_CANPC, G8BCR4_CANPC, G8BCU1_CANPC, G8BCY1_CANPC, G8BDD9_CANPC, G8BDK7_CANPC, G8BEV2_CANPC, G8BFJ1_CANPC, G8BGB8_CANPC, G8BGE2_CANPC, G8BGI2_CANPC, G8BGR2_CANPC, G8BHC7_CANPC, G8BHC8_CANPC, G8BHS9_CANPC, G8BI27_CANPC, G8BI65_CANPC, G8BI99_CANPC, G8BJE1_CANPC, G8BJE5_CANPC, G8BJX3_CANPC, G8BKP3_CANPC, G8BL01_CANPC, G8BL75_CANPC -> Small GTPase mediated signal transduction, and Rho GTPase activation protein
G8B5V4_CANPC, G8B601_CANPC, G8B791_CANPC, G8B7B1_CANPC, G8B8S2_CANPC, G8B9T7_CANPC, G8BA42_CANPC, G8BBF3_CANPC, G8BBF9_CANPC, G8BCR4_CANPC, G8BCU1_CANPC, G8BCY1_CANPC, G8BDD9_CANPC, G8BDK7_CANPC, G8BFJ1_CANPC, G8BGB8_CANPC, G8BHC7_CANPC, G8BHS9_CANPC, G8BI27_CANPC, G8BI65_CANPC, G8BI99_CANPC, G8BJE1_CANPC, G8BKP3_CANPC, G8BL01_CANPC -> Mixed, incl. RHOF GTPase cycle, and CD28 dependent Vav1 pathway
G8B5V4_CANPC, G8B601_CANPC, G8B791_CANPC, G8B7B1_CANPC, G8B8S2_CANPC, G8BBF3_CANPC, G8BBF9_CANPC, G8BCY1_CANPC, G8BFJ1_CANPC, G8BI65_CANPC, G8BI99_CANPC, G8BKP3_CANPC -> GTPase-activator protein for Rho-like GTPases, and RND3 GTPase cycle
G8B791_CANPC, G8BBF3_CANPC, G8BBF9_CANPC, G8BI65_CANPC, G8BI99_CANPC, G8BKP3_CANPC -> RHOF GTPase cycle
G8B9T7_CANPC, G8BA42_CANPC, G8BCR4_CANPC, G8BCU1_CANPC, G8BDD9_CANPC, G8BGB8_CANPC, G8BHC7_CANPC, G8BHS9_CANPC, G8BI27_CANPC, G8BL01_CANPC -> Mixed, incl. CD28 dependent Vav1 pathway, and PB1 domain
G8B9T7_CANPC, G8BA42_CANPC, G8BCU1_CANPC, G8BHS9_CANPC, G8BI27_CANPC -> CD28 dependent Vav1 pathway, and PB1 domain
G8BCR4_CANPC, G8BDD9_CANPC, G8BGB8_CANPC, G8BHC7_CANPC, G8BL01_CANPC -> Mixed, incl. Signaling by PTK6, and Cdc42 protein signal transduction
G8BEV2_CANPC, G8BGE2_CANPC, G8BGR2_CANPC, G8BJE5_CANPC, G8BJX3_CANPC -> Mixed, incl. Protein tyrosine phosphatase, catalytic domain, and Ras guanine-nucleotide exchange factor, conserved site
G8BA18_CANPC, G8BBJ2_CANPC, G8BBU7_CANPC, G8BE00_CANPC, G8BE68_CANPC -> Formin, FH2 domain, and Cytogamy
G8B612_CANPC, G8BAH7_CANPC, G8BAS5_CANPC, G8BD95_CANPC, G8BJ13_CANPC, G8BJL0_CANPC, G8BJN5_CANPC, G8BJV1_CANPC -> Mixed, incl. Calmodulin-dependent protein kinase activity, and Calmodulin binding
SHE3, G8B4S5_CANPC, G8B4U2_CANPC, G8B5R8_CANPC, G8B619_CANPC, G8B655_CANPC, G8B679_CANPC, G8B6R9_CANPC, G8B738_CANPC, G8B750_CANPC, G8B7D5_CANPC, G8B7L1_CANPC, G8B8F5_CANPC, G8B8F6_CANPC, G8B8U5_CANPC, G8B9B4_CANPC, G8B9C4_CANPC, G8B9G8_CANPC, G8B9S6_CANPC, G8BAC3_CANPC, G8BAT8_CANPC, G8BC37_CANPC, G8BCI0_CANPC, G8BCP9_CANPC, G8BCU2_CANPC, G8BD23_CANPC, G8BD78_CANPC, G8BDB1_CANPC, G8BDG2_CANPC, G8BE48_CANPC, G8BE74_CANPC, G8BF72_CANPC, G8BFC4_CANPC, G8BFX3_CANPC, G8BG58_CANPC, G8BGF9_CANPC, G8BGP4_CANPC, G8BGU0_CANPC, G8BHJ6_CANPC, G8BHQ1_CANPC, G8BHX6_CANPC, G8BI28_CANPC, G8BIQ8_CANPC, G8BJ09_CANPC, G8BK02_CANPC, G8BKE1_CANPC, G8BKI3_CANPC, G8BKM8_CANPC -> Mixed, incl. EF-hand domain, and Collagen chain trimerization
SHE3, G8B4S5_CANPC, G8B5R8_CANPC, G8B619_CANPC, G8B655_CANPC, G8B679_CANPC, G8B6R9_CANPC, G8B738_CANPC, G8B750_CANPC, G8B7D5_CANPC, G8B8F5_CANPC, G8B8F6_CANPC, G8B8U5_CANPC, G8B9B4_CANPC, G8B9C4_CANPC, G8B9S6_CANPC, G8BAC3_CANPC, G8BAT8_CANPC, G8BC37_CANPC, G8BCI0_CANPC, G8BCP9_CANPC, G8BCU2_CANPC, G8BD23_CANPC, G8BDG2_CANPC, G8BE48_CANPC, G8BE74_CANPC, G8BF72_CANPC, G8BFC4_CANPC, G8BFX3_CANPC, G8BG58_CANPC, G8BGF9_CANPC, G8BGP4_CANPC, G8BGU0_CANPC, G8BHJ6_CANPC, G8BHQ1_CANPC, G8BHX6_CANPC, G8BI28_CANPC, G8BJ09_CANPC, G8BK02_CANPC, G8BKE1_CANPC, G8BKI3_CANPC, G8BKM8_CANPC -> Mixed, incl. EF-hand domain, and IQ motif, EF-hand binding site
SHE3, G8B5R8_CANPC, G8B619_CANPC, G8B655_CANPC, G8B679_CANPC, G8B738_CANPC, G8B750_CANPC, G8B7D5_CANPC, G8B8F5_CANPC, G8B8F6_CANPC, G8B9B4_CANPC, G8B9S6_CANPC, G8BAC3_CANPC, G8BAT8_CANPC, G8BC37_CANPC, G8BCI0_CANPC, G8BCP9_CANPC, G8BCU2_CANPC, G8BD23_CANPC, G8BDG2_CANPC, G8BE48_CANPC, G8BE74_CANPC, G8BF72_CANPC, G8BFC4_CANPC, G8BFX3_CANPC, G8BG58_CANPC, G8BGF9_CANPC, G8BGP4_CANPC, G8BGU0_CANPC, G8BHJ6_CANPC, G8BHQ1_CANPC, G8BHX6_CANPC, G8BI28_CANPC, G8BJ09_CANPC, G8BK02_CANPC, G8BKM8_CANPC -> Mixed, incl. EF-hand domain, and IQ motif, EF-hand binding site
SHE3, G8B5R8_CANPC, G8B619_CANPC, G8B655_CANPC, G8B679_CANPC, G8B738_CANPC, G8B750_CANPC, G8B9B4_CANPC, G8B9S6_CANPC, G8BAC3_CANPC, G8BAT8_CANPC, G8BC37_CANPC, G8BCI0_CANPC, G8BCP9_CANPC, G8BCU2_CANPC, G8BD23_CANPC, G8BE74_CANPC, G8BF72_CANPC, G8BFC4_CANPC, G8BFX3_CANPC, G8BG58_CANPC, G8BGF9_CANPC, G8BGP4_CANPC, G8BHJ6_CANPC, G8BHQ1_CANPC, G8BHX6_CANPC, G8BI28_CANPC, G8BJ09_CANPC, G8BK02_CANPC, G8BKM8_CANPC -> Mixed, incl. Calcium-mediated signaling, and Myosin complex
G8B5R8_CANPC, G8B619_CANPC, G8B655_CANPC, G8B679_CANPC, G8B738_CANPC, G8B750_CANPC, G8B9B4_CANPC, G8B9S6_CANPC, G8BAC3_CANPC, G8BAT8_CANPC, G8BC37_CANPC, G8BCI0_CANPC, G8BCP9_CANPC, G8BCU2_CANPC, G8BFC4_CANPC, G8BGF9_CANPC, G8BGP4_CANPC, G8BHJ6_CANPC, G8BHQ1_CANPC, G8BHX6_CANPC, G8BJ09_CANPC, G8BKM8_CANPC -> Mixed, incl. Calcium-mediated signaling, and Myosin II complex
G8B738_CANPC, G8B750_CANPC, G8B9B4_CANPC, G8B9S6_CANPC, G8BAC3_CANPC, G8BC37_CANPC, G8BCP9_CANPC, G8BFC4_CANPC, G8BGF9_CANPC, G8BHQ1_CANPC, G8BHX6_CANPC, G8BJ09_CANPC -> Mixed, incl. Myosin II complex, and DJ-1/PfpI
G8B738_CANPC, G8B9B4_CANPC, G8B9S6_CANPC, G8BGF9_CANPC, G8BHQ1_CANPC, G8BHX6_CANPC, G8BJ09_CANPC -> Mixed, incl. DJ-1/PfpI, and Myosin II complex
G8B5R8_CANPC, G8B655_CANPC, G8BCI0_CANPC, G8BGP4_CANPC, G8BKM8_CANPC -> Ca2+ pathway, and Macrolide binding
SHE3, G8BD23_CANPC, G8BE74_CANPC, G8BF72_CANPC, G8BFX3_CANPC, G8BK02_CANPC -> Mixed, incl. Dilute domain, and Endoplasmic reticulum inheritance
G8B552_CANPC, G8B5B1_CANPC, G8B5H6_CANPC, G8B5Z3_CANPC, G8B661_CANPC, G8B6U9_CANPC, G8B7D0_CANPC, G8B7H2_CANPC, DBF2, G8B7X2_CANPC, G8B928_CANPC, G8BBB6_CANPC, G8BC30_CANPC, G8BCL0_CANPC, G8BCM3_CANPC, G8BCR9_CANPC, G8BCU3_CANPC, G8BCW2_CANPC, G8BD18_CANPC, G8BDH4_CANPC, G8BDH9_CANPC, G8BDW8_CANPC, G8BE81_CANPC, G8BG10_CANPC -> Mixed, incl. Mitotic spindle pole body, and Positive regulation of single-species biofilm formation
G8B552_CANPC, G8B5B1_CANPC, G8B5H6_CANPC, G8B661_CANPC, G8B6U9_CANPC, G8B7H2_CANPC, DBF2, G8B7X2_CANPC, G8B928_CANPC, G8BBB6_CANPC, G8BCM3_CANPC, G8BCU3_CANPC, G8BD18_CANPC, G8BDH4_CANPC, G8BDH9_CANPC, G8BDW8_CANPC, G8BE81_CANPC, G8BG10_CANPC -> Mitotic spindle pole body, and Positive regulation of single-species biofilm formation
G8B552_CANPC, G8B5H6_CANPC, G8B661_CANPC, G8B6U9_CANPC, G8B7H2_CANPC, DBF2, G8BBB6_CANPC, G8BCM3_CANPC, G8BDH9_CANPC, G8BE81_CANPC -> Regulation of cell septum assembly, and Rap1 signalling
G8B661_CANPC, G8B7H2_CANPC, G8BBB6_CANPC, G8BCM3_CANPC, G8BE81_CANPC -> Exit from mitosis, and Rap1 signalling
